Pathway: Tyrosine metabolism - Peptacetobacter hiranonis
KEGG pathway phx00350
Organism: Peptacetobacter hiranonis (Prokaryotes > Bacteria > Clostridia > Peptacetobacter)
Projected from a reference pathway through KEGG orthologs, so not all of it need apply to this organism.
Class: Metabolism > Amino acid metabolism

Reactions:
  L-Tyrosine <=> 3-(4-Hydroxyphenyl)pyruvate. L-Tyrosine + 2-Oxoglutarate <=> 3-(4-Hydroxyphenyl)pyruvate + L-Glutamate (R00734, EC 2.6.1.1). Catalysed by aspartate aminotransferase: KGNDJEFE_01469, KGNDJEFE_02351.
  3,4-Dihydroxyphenylethyleneglycol <=> 3,4-Dihydroxymandelaldehyde. 3,4-Dihydroxyphenylethyleneglycol + NAD+ <=> 3,4-Dihydroxymandelaldehyde + NADH + H+ (R04880, EC 1.1.1.1). Catalysed by acetaldehyde dehydrogenase / alcohol dehydrogenase: adhE (KGNDJEFE_00467).
